L-valine biosynthesis in Pseudorhizobium banfieldiae

Class: Amino-acid biosynthesis. Proteins placed by automatic annotation (unreviewed entries).

Sub-pathway: L-valine from pyruvate
Step 1 of 4: acetolactate synthase (EC 2.2.1.6). Genes: ilvH (NT26_2096, L0NFH0), ilvI (NT26_2097, L0NG70)
  2 pyruvate + H(+) = (2S)-2-acetolactate + CO2 [RHEA:25249]
Step 2 of 4: ketol-acid reductoisomerase (NADP(+)) (EC 1.1.1.86); ketol-acid reductoisomerase [NAD(P)(+)] (EC 1.1.1.383). Genes: ilvC (NT26_2084, L0NFE6)
  (2R)-2,3-dihydroxy-3-methylbutanoate + NADP(+) = (2S)-2-acetolactate + NADPH + H(+) [RHEA:22068]
  (2R,3R)-2,3-dihydroxy-3-methylpentanoate + NADP(+) = (S)-2-ethyl-2-hydroxy-3-oxobutanoate + NADPH + H(+) [RHEA:13493]
Step 3 of 4: dihydroxy-acid dehydratase (EC 4.2.1.9). Genes: ilvD (NT26_1511, L0NDV3)
  (2R)-2,3-dihydroxy-3-methylbutanoate = 3-methyl-2-oxobutanoate + H2O [RHEA:24809]
  (2R,3R)-2,3-dihydroxy-3-methylpentanoate = (S)-3-methyl-2-oxopentanoate + H2O [RHEA:27694]
